PHAs Metabolism in Sanguibacter gelidistatuariae ISLP 3
Subsystem of EMBL GEMs Sanguibacter gelidistatuariae ISLP 3, a genome-scale metabolic model of Sanguibacter gelidistatuariae ISLP 3. It holds 6 reactions and 1 gene.
The model file names no subsystems; reactions are grouped by the subsystem or pathway that their identifiers have in BiGG, VMH, KEGG or MetaCyc, so a group may be only a fragment of its pathway.

1. 3 Hydroxyacyl ACPCoA Transacylase
   (R)-3-Hydroxydodecanoyl-[acyl-carrier protein] + CoA <-> Acyl carrier protein + (R)-3-Hydroxydodecanoyl-CoA  (cytosol)

2. 3 Hydroxyacyl ACPCoA Transacylase
   (R)-3-Hydroxytetradecanoyl-[acyl-carrier protein] + CoA <-> Acyl carrier protein + (R)-3-hydroxytetradecanoyl-coa  (cytosol)

3. 3 Hydroxyacyl ACPCoA Transacylase
   (R)-3-Hydroxyoctanoyl-[acyl-carrier protein] + CoA <-> Acyl carrier protein + (R)-Hydroxyoctanoyl-CoA  (cytosol)

4. 3R  3 Hydroxyacyl CoANADP oxidoreductase, EC 1.1.1.36
   3-Oxooctanoyl-CoA + H+ + NADPH <-> NADP+ + (R)-Hydroxyoctanoyl-CoA  (cytosol)
   Genes: WP_093181151.1

5. 3R  3 Hydroxyacyl CoANADP oxidoreductase, EC 1.1.1.36
   3-Oxotetradecanoyl-CoA + H+ + NADPH <-> NADP+ + (R)-3-hydroxytetradecanoyl-coa  (cytosol)
   Genes: WP_093181151.1

6. R  Hydroxyacyl CoANADP oxidoreductase
   3-Oxododecanoyl-CoA + H+ + NADPH <-> NADP+ + (R)-3-Hydroxydodecanoyl-CoA  (cytosol)
   Genes: WP_093181151.1